A KEGG organism pathway
Organism: Callorhinchus milii (elephant shark) (Eukaryotes > Animals > other Vertebrates > Cartilaginous fishes)
Projected from a reference pathway through KEGG orthologs, so not all of it need apply to this organism.

## Reaction sequence 1
(1) L-Arginine <=> Guanidinoacetate. L-Arginine + Glycine <=> L-Ornithine + Guanidinoacetate (R00565, EC 2.1.4.1). Catalysed by glycine amidinotransferase: gatm (103186480).
(2) Guanidinoacetate => Creatine. S-Adenosyl-L-methionine + Guanidinoacetate <=> S-Adenosyl-L-homocysteine + Creatine (R01883, EC 2.1.1.2). Catalysed by guanidinoacetate N-methyltransferase: gamt (103181936).
(3) Creatine => Phosphocreatine. ATP + Creatine <=> ADP + Phosphocreatine (R01881, EC 2.7.3.2). Catalysed by creatine kinase: ckba (103175312), ckmt1b (103188464); creatine kinase M-type: 103178013.
(4) Phosphocreatine => Creatinine. Phosphocreatine <=> Creatinine + Orthophosphate (R07420). Non-enzymatic.

## Reaction sequence 2
(1) L-Glutamate => L-Glutamyl 5-phosphate. ATP + L-Glutamate <=> ADP + L-Glutamyl 5-phosphate (R00239, EC 2.7.2.11). Catalysed by delta-1-pyrroline-5-carboxylate synthetase: aldh18a1 (103189972).
(2) L-Glutamyl 5-phosphate => L-Glutamate 5-semialdehyde. L-Glutamate 5-semialdehyde + Orthophosphate + NADP+ <=> L-Glutamyl 5-phosphate + NADPH + H+ (R03313, EC 1.2.1.41). Catalysed by delta-1-pyrroline-5-carboxylate synthetase: aldh18a1.
(3) L-Glutamate 5-semialdehyde <=> (S)-1-Pyrroline-5-carboxylate. L-Glutamate 5-semialdehyde <=> (S)-1-Pyrroline-5-carboxylate + H2O (R03314). Non-enzymatic.
(4) (S)-1-Pyrroline-5-carboxylate <=> L-Proline. L-Proline + NADP+ <=> (S)-1-Pyrroline-5-carboxylate + NADPH + H+ (R01251, EC 1.5.1.2). Catalysed by pyrroline-5-carboxylate reductase: pycr1a (103175576).

## Reaction sequence 3
(1) L-Arginine => L-Ornithine. L-Arginine + H2O <=> L-Ornithine + Urea (R00551, EC 3.5.3.1). Catalysed by arginase: arg2 (103175210), 103181791.
(2) L-Ornithine => Putrescine. L-Ornithine <=> Putrescine + CO2 (R00670, EC 4.1.1.17). Catalysed by ornithine decarboxylase: odc1 (103180949).

## Reaction sequence 4 (genes listed for only part of it)
(1) Putrescine => N-Acetylputrescine. Reaction R01156. No gene is listed for this step.
(2) N-Acetylputrescine => N4-Acetylaminobutanal. N-Acetylputrescine + H2O + Oxygen <=> N4-Acetylaminobutanal + Ammonia + Hydrogen peroxide (R04025, EC 1.4.3.4). Catalysed by monoamine oxidase: maoa (103183911), 103177252.
(3) N4-Acetylaminobutanal => 4-Acetamidobutanoate. N4-Acetylaminobutanal + NAD+ + H2O <=> 4-Acetamidobutanoate + NADH + H+ (R05050, EC 1.2.1.3). Catalysed by aldehyde dehydrogenase (NAD+): aldh16a1 (103189441), 103186924, 103184053; aldehyde dehydrogenase family 9 member A1: aldh9a1a.1 (103180031); aldehyde dehydrogenase family 7 member A1: aldh7a1 (103182361).
(4) 4-Acetamidobutanoate => 4-Aminobutanoate. Reaction R01987. No gene is listed for this step.

## Reaction sequence 5 (genes listed for only part of it)
(1) L-Ornithine <=> L-Glutamate 5-semialdehyde. L-Ornithine + 2-Oxoglutarate <=> L-Glutamate 5-semialdehyde + L-Glutamate (R00667, EC 2.6.1.13). Catalysed by ornithine--oxo-acid transaminase: oat (103185443).
(2) L-Glutamate 5-semialdehyde <=> (S)-1-Pyrroline-5-carboxylate. L-Glutamate 5-semialdehyde <=> (S)-1-Pyrroline-5-carboxylate + H2O (R03314). Non-enzymatic.
(3) (S)-1-Pyrroline-5-carboxylate <=> L-Proline. L-Proline + NAD+ <=> (S)-1-Pyrroline-5-carboxylate + NADH + H+ (R01248, EC 1.5.1.2). Catalysed by pyrroline-5-carboxylate reductase: pycr1a. Alternatively: Reaction R01251 (pycr1a), as in step 4 of reaction sequence 2.
(4) L-Proline => (S)-1-Pyrroline-5-carboxylate. Reaction R01253. No gene is listed for this step.

## Reaction sequence 6 (genes listed for only part of it)
(1) L-Arginine => Agmatine. Reaction R00566. No gene is listed for this step.
(2) Agmatine => Putrescine. Reaction R01157. No gene is listed for this step.
(3) New starting compound: S-Adenosyl-L-methionine => S-Adenosylmethioninamine. S-Adenosyl-L-methionine + H+ <=> S-Adenosylmethioninamine + CO2 (R00178, EC 4.1.1.50). Catalysed by S-adenosylmethionine decarboxylase: amd1 (103178957), 103179450.
(4) S-Adenosylmethioninamine + Putrescine => Spermidine. S-Adenosylmethioninamine + Putrescine <=> 5'-Methylthioadenosine + Spermidine (R01920, EC 2.5.1.16). Catalysed by spermidine synthase: srm (103181364).

## Further reactions
- L-Arginine => N(omega)-Hydroxyarginine. L-Arginine + Oxygen + NADPH + H+ <=> N(omega)-Hydroxyarginine + NADP+ + H2O (R00558, EC 1.14.13.39). Catalysed by nitric-oxide synthase, brain: nos1 (103184386); nitric-oxide synthase, inducible: nos2b (103183299).
- N(omega)-Hydroxyarginine => Nitric oxide. NADPH + 2 N(omega)-Hydroxyarginine + 2 Oxygen + H+ <=> NADP+ + 2 Nitric oxide + 2 L-Citrulline + 2 H2O (R00111, EC 1.14.13.39). Catalysed by nitric-oxide synthase, brain: nos1; nitric-oxide synthase, inducible: nos2b.
- 4-Guanidinobutanoate <=> 4-Aminobutanoate. 4-Guanidinobutanoate + H2O <=> 4-Aminobutanoate + Urea (R01990, EC 3.5.3.7). Catalysed by taurocyamine/4-guanidinobutanoate/3-guanidinopropanoate hydrolase: agmat (103187649).
- 4-Aminobutanoate => 4-Guanidinobutanoate. L-Arginine + 4-Aminobutanoate <=> L-Ornithine + 4-Guanidinobutanoate (R01989, EC 2.1.4.1). Catalysed by glycine amidinotransferase: gatm.
- 4-Aminobutanoate => Homocarnosine. Homocarnosine + H2O <=> 4-Aminobutanoate + L-Histidine (R01992, EC 3.4.13.18). Catalysed by cytosolic nonspecific dipeptidase: cndp2 (103184951).
- 4-Aminobutyraldehyde => 4-Aminobutanoate. 4-Aminobutyraldehyde + NADP+ + H2O <=> 4-Aminobutanoate + NADPH + H+ (R01986, EC 1.2.1.3). Catalysed by aldehyde dehydrogenase (NAD+): aldh16a1, 103186924, 103184053; aldehyde dehydrogenase family 9 member A1: aldh9a1a.1; aldehyde dehydrogenase family 7 member A1: aldh7a1.
- 4-Aminobutyraldehyde => 4-Aminobutanoate. 4-Aminobutyraldehyde + NAD+ + H2O <=> 4-Aminobutanoate + NADH + H+ (R02549, EC 1.2.1.3). Catalysed by aldehyde dehydrogenase (NAD+): aldh16a1, 103186924, 103184053; aldehyde dehydrogenase family 9 member A1: aldh9a1a.1; aldehyde dehydrogenase family 7 member A1: aldh7a1.
- Putrescine => N-Acetylputrescine. Acetyl-CoA + Putrescine <=> CoA + N-Acetylputrescine (R01154, EC 2.3.1.57). Catalysed by diamine N-acetyltransferase: 103187601.
- S-Adenosylmethioninamine + Spermidine => Spermine. S-Adenosylmethioninamine + Spermidine <=> 5'-Methylthioadenosine + Spermine (R02869, EC 2.5.1.22). Catalysed by spermine synthase: sms (103189993).
- Spermine => Spermidine. Spermine + Oxygen + H2O <=> Spermidine + 3-Aminopropanal + Hydrogen peroxide (R09076, EC 1.5.3.16). Catalysed by spermine oxidase: smox (103181501).
- L-Proline => Hydroxyproline. L-Proline + 2-Oxoglutarate + Oxygen <=> Hydroxyproline + Succinate + CO2 (R01252, EC 1.14.11.2). Catalysed by prolyl 4-hydroxylase: p4ha1b (103181221), p4ha3 (103177143), p4ha2 (103184118).
- L-1-Pyrroline-3-hydroxy-5-carboxylate => Hydroxyproline. Hydroxyproline + NAD+ <=> L-1-Pyrroline-3-hydroxy-5-carboxylate + NADH + H+ (R03291, EC 1.5.1.2). Catalysed by pyrroline-5-carboxylate reductase: pycr1a.
- L-1-Pyrroline-3-hydroxy-5-carboxylate => Hydroxyproline. Hydroxyproline + NADP+ <=> L-1-Pyrroline-3-hydroxy-5-carboxylate + NADPH + H+ (R03293, EC 1.5.1.2). Catalysed by pyrroline-5-carboxylate reductase: pycr1a.
- L-erythro-4-Hydroxyglutamate => (4R)-4-Hydroxy-2-oxoglutarate. L-erythro-4-Hydroxyglutamate + 2-Oxoglutarate <=> (4R)-4-Hydroxy-2-oxoglutarate + L-Glutamate (R05052, EC 2.6.1.1). Catalysed by aspartate aminotransferase, cytoplasmic: got1 (103188918); aspartate aminotransferase, mitochondrial: got2a (103171659).
- (4R)-4-Hydroxy-2-oxoglutarate => Glyoxylate + Pyruvate. (4R)-4-Hydroxy-2-oxoglutarate <=> Pyruvate + Glyoxylate (R00471, EC 4.1.3.16). Catalysed by 4-hydroxy-2-oxoglutarate aldolase: hoga1 (103172525).
- D-Proline => 1-Pyrroline-2-carboxylate. D-Proline + Oxygen <=> 1-Pyrroline-2-carboxylate + Hydrogen peroxide (R02894, EC 1.4.3.3). Catalysed by D-amino-acid oxidase: dao (103184038).
- Peptide => L-Proline. Peptide + H2O <=> L-Proline + Peptide (R00135, EC 3.4.11.5). Catalysed by cytosol aminopeptidase: lap3 (103175807).
- trans-3-Hydroxy-L-proline => 1-Pyrroline-2-carboxylate. trans-3-Hydroxy-L-proline <=> 1-Pyrroline-2-carboxylate + H2O (R04374, EC 4.2.1.77). Catalysed by trans-L-3-hydroxyproline dehydratase: 103178517.

## Compounds on the reference map, across all species
Peptide; S-Adenosyl-L-methionine; Pyruvate; L-Glutamate; Glyoxylate; L-Arginine; L-Ornithine; Urea; Putrescine; L-Proline; Agmatine; Sarcosine; p-Coumaroyl-CoA; Creatine; Spermidine; 4-Aminobutanoate; Feruloyl-CoA; 5-Aminopentanoate; N-Carbamoylputrescine; L-Aspartate 4-semialdehyde; Nitric oxide; 4-Aminobutyraldehyde; Guanidinoacetate; Spermine; D-Proline; Creatinine; Homocarnosine; 1,3-Diaminopropane; 4-Guanidinobutanoate; N-Carbamoylsarcosine; 5-Amino-2-oxopentanoic acid; S-Adenosylmethioninamine; Hydroxyproline; L-Glutamate 5-semialdehyde; N-Acetyl-L-glutamate 5-semialdehyde; Nopaline; Phosphocreatine; N-Methylhydantoin; 4-Guanidinobutanal; N-Acetylputrescine; 4-Acetamidobutanoate; 4-Guanidinobutanamide; Phosphoguanidinoacetate; L-Glutamyl 5-phosphate; N2-Succinyl-L-arginine; Norspermidine; N2-Succinyl-L-ornithine; 1-Pyrroline-2-carboxylate; 5-Guanidino-2-oxopentanoate; (S)-1-Pyrroline-5-carboxylate; Octopine; L-1-Pyrroline-3-hydroxy-5-carboxylate; trans-3-Hydroxy-L-proline; N-Succinyl-L-glutamate; N-Succinyl-L-glutamate 5-semialdehyde; N(omega)-Hydroxyarginine; N4-Acetylaminobutanal; L-4-Hydroxyglutamate semialdehyde; L-Arginine phosphate; (4R)-4-Hydroxy-2-oxoglutarate; L-erythro-4-Hydroxyglutamate; Feruloylputrescine; gamma-L-Glutamylputrescine; gamma-Glutamyl-gamma-aminobutyraldehyde; 4-(L-gamma-Glutamylamino)butanoate; Carboxyspermidine; Carboxynorspermidine; p-Coumaroylputrescine; cis-3-Hydroxy-L-proline

This pathway is Arginine and proline metabolism - Callorhinchus milii (elephant shark).
KEGG pathway cmk00330
Class: Metabolism > Amino acid metabolism

## Modules complete in this genome
- Polyamine biosynthesis, arginine => ornithine => putrescine (M00134)
- GABA biosynthesis, eukaryotes, putrescine => GABA (M00135)
- Creatine pathway (M00047)
- Proline biosynthesis, glutamate => proline (M00015)

## Related pathways
- Citrate cycle (TCA cycle); Arginine biosynthesis; Alanine, aspartate and glutamate metabolism; Glycine, serine and threonine metabolism; Cysteine and methionine metabolism; Lysine degradation; beta-Alanine metabolism; D-Amino acid metabolism; Glutathione metabolism; Glyoxylate and dicarboxylate metabolism; Butanoate metabolism; Pantothenate and CoA biosynthesis
